Pathway: Pentose and glucuronate interconversions - Asticcacaulis sp. ZE23SCel15
KEGG pathway asti00040
Organism: Asticcacaulis sp. ZE23SCel15 (Prokaryotes > Bacteria > Alphaproteobacteria > Asticcacaulis)
Projected from a reference pathway through KEGG orthologs, so not all of it need apply to this organism.
Class: Metabolism > Carbohydrate metabolism

Glucuronate degradation, glucuronate => pyruvate + glyceraldehyde-3P (module M00061, complete in this genome):
Step 1: D-Glucuronate <=> D-Fructuronate (R01482, EC 5.3.1.12). Catalysed by glucuronate isomerase: uxaC (Q1W73_03585), uxaC (Q1W73_05000).
Step 2: D-Fructuronate <=> D-Mannonate. D-Mannonate + NAD+ <=> D-Fructuronate + NADH + H+ (R02454, EC 1.1.1.57). Catalysed by fructuronate reductase: Q1W73_03565.
Step 3: D-Mannonate <=> 2-Dehydro-3-deoxy-D-gluconate. D-Mannonate <=> 2-Dehydro-3-deoxy-D-gluconate + H2O (R05606, EC 4.2.1.8). Catalysed by mannonate dehydratase: Q1W73_05005.
Step 4: 2-Dehydro-3-deoxy-D-gluconate <=> 2-Dehydro-3-deoxy-6-phospho-D-gluconate. ATP + 2-Dehydro-3-deoxy-D-gluconate <=> ADP + 2-Dehydro-3-deoxy-6-phospho-D-gluconate (R01541, EC 2.7.1.45). Catalysed by 2-dehydro-3-deoxygluconokinase: Q1W73_03650.
Step 5: 2-Dehydro-3-deoxy-6-phospho-D-gluconate <=> Pyruvate + D-Glyceraldehyde 3-phosphate. 2-Dehydro-3-deoxy-6-phospho-D-gluconate <=> D-Glyceraldehyde 3-phosphate + Pyruvate (R05605, EC 4.1.2.14). Catalysed by 2-dehydro-3-deoxyphosphogluconate aldolase / (4S)-4-hydroxy-2-oxoglutarate aldolase: Q1W73_01460.

Further reactions:
  UDP-glucose <=> UDP-glucuronate. UDP-glucose + H2O + 2 NAD+ <=> UDP-glucuronate + 2 NADH + 2 H+ (R00286, EC 1.1.1.22). Catalysed by UDPglucose 6-dehydrogenase: Q1W73_06235.
  beta-D-Glucuronoside => D-Glucuronate. H2O + beta-D-Glucuronoside <=> D-Glucuronate + Alcohol (R01478, EC 3.2.1.31). Catalysed by beta-glucuronidase: Q1W73_02880.
  Pectin => Pectate. Pectin + n H2O <=> n Methanol + Pectate (R02362, EC 3.1.1.11). Catalysed by pectinesterase: Q1W73_10055, Q1W73_15965.
  D-Glucose 1-phosphate => UDP-glucose. UTP + D-Glucose 1-phosphate <=> Diphosphate + UDP-glucose (R00289, EC 2.7.7.9). Catalysed by UTP--glucose-1-phosphate uridylyltransferase: Q1W73_06220.
  D-Galacturonate <=> D-Tagaturonate (R01983, EC 5.3.1.12). Catalysed by glucuronate isomerase: uxaC.
  D-Altronate => 2-Dehydro-3-deoxy-D-gluconate. D-Altronate <=> 2-Dehydro-3-deoxy-D-gluconate + H2O (R01540, EC 4.2.1.7). Catalysed by altronate dehydratase large subunit: Q1W73_07890.
  L-Xylulose <=> L-Lyxose (R01906, EC 5.3.1.-). Catalysed by L-rhamnose isomerase / sugar isomerase: rhaI (Q1W73_02925).
  D-Xylose => D-Xylonolactone. D-Xylose + NAD+ <=> D-Xylonolactone + NADH + H+ (R01429, EC 1.1.1.175). Catalysed by D-xylose 1-dehydrogenase: Q1W73_07850.
  D-Xylonolactone <=> D-Xylonate. D-Xylonolactone + H2O <=> D-Xylonate (R02427, EC 3.1.1.110). Catalysed by xylono-1,5-lactonase: Q1W73_00655, Q1W73_07855.
  D-Xylonate <=> 2-Dehydro-3-deoxy-D-xylonate. D-Xylonate <=> 2-Dehydro-3-deoxy-D-xylonate + H2O (R02429, EC 4.2.1.82). Catalysed by xylonate dehydratase: Q1W73_07860, Q1W73_09530.
  2,5-Dioxopentanoate => 2-Oxoglutarate. 2,5-Dioxopentanoate + NADP+ + H2O <=> 2-Oxoglutarate + NADPH + H+ (R00264, EC 1.2.1.26). Catalysed by 2,5-dioxopentanoate dehydrogenase: Q1W73_00285.
  2,5-Dioxopentanoate => 2-Oxoglutarate. 2,5-Dioxopentanoate + NAD+ + H2O <=> 2-Oxoglutarate + NADH + H+ (R11768, EC 1.2.1.-). Catalysed by alpha-ketoglutaric semialdehyde dehydrogenase: Q1W73_03830.
  4-(4-Deoxy-alpha-D-gluc-4-enuronosyl)-D-galacturonate => 5-Dehydro-4-deoxy-D-glucuronate. 4-(4-Deoxy-alpha-D-gluc-4-enuronosyl)-D-galacturonate <=> 2 5-Dehydro-4-deoxy-D-glucuronate (R04382, EC 4.2.2.6). Catalysed by oligogalacturonide lyase: Q1W73_02915, Q1W73_16880.
  5-Dehydro-4-deoxy-D-glucuronate <=> (4S)-4,6-Dihydroxy-2,5-dioxohexanoate (R04383, EC 5.3.1.17). Catalysed by 4-deoxy-L-threo-5-hexosulose-uronate ketol-isomerase: kduI (Q1W73_03590), kduI (Q1W73_16885).
  Digalacturonate => 4-Deoxy-L-threo-hex-4-enopyranuronate. Digalacturonate <=> 4-Deoxy-L-threo-hex-4-enopyranuronate + D-Galacturonate (R13198, EC 4.2.2.6). Catalysed by oligogalacturonide lyase: Q1W73_02915, Q1W73_16880.
  2-Dehydro-3-deoxy-D-gluconate <=> (4S)-4,6-Dihydroxy-2,5-dioxohexanoate. 2-Dehydro-3-deoxy-D-gluconate + NAD+ <=> (4S)-4,6-Dihydroxy-2,5-dioxohexanoate + NADH + H+ (R01542, EC 1.1.1.127). Catalysed by 2-dehydro-3-deoxy-D-gluconate 5-dehydrogenase: kduD (Q1W73_03595), kduD (Q1W73_05140).
  D-Ribulose 5-phosphate <=> D-Xylulose 5-phosphate (R01529, EC 5.1.3.1). Catalysed by ribulose-phosphate 3-epimerase: rpe (Q1W73_04550).

Modules complete in this genome:
  Glucuronate degradation, glucuronate => pyruvate + glyceraldehyde-3P (M00061)
